L-phenylalanine biosynthesis in Paenibacillus nanensis

Class: Amino-acid biosynthesis. Proteins placed by automatic annotation (unreviewed entries).

Sub-pathway: phenylpyruvate from prephenate
Step 1 of 1: prephenate dehydratase (EC 4.2.1.51). Genes: pheA (D3P08_19975, A0A3A1URX5)
  prephenate + H(+) = 3-phenylpyruvate + CO2 + H2O [RHEA:21648]
